EMBL GEMs Kibdelosporangium phytohabitans KLBMP1111: Purine metabolism
Organism: Kibdelosporangium phytohabitans KLBMP1111
4 reactions and 2 genes.
The model file names no subsystems; reactions are grouped by the subsystem or pathway that their identifiers have in BiGG, VMH, KEGG or MetaCyc, so a group may be only a fragment of its pathway.

1. AICART2, EC 6.3.4.23
   5-Amino-1-(5-Phospho-D-ribosyl)imidazole-4-carboxamide + ATP + Formate → ADP + 5-Formamido-1-(5-phospho-D-ribosyl)imidazole-4-carboxamide + Phosphate  (cytosol)

2. Allantoin transport in via proton symport (ALLTNt2r)
   Allantoin [extracellular space] + H+ [extracellular space] ⇌ Allantoin [cytosol] + H+ [cytosol]
   Genes: WP_083472485.1

3. Deoxyguanosine kinase (DGNSK), EC 2.7.1.113, 2.7.1.145, 2.7.1.74
   ATP + Deoxyguanosine → ADP + DGMP + H+  (cytosol)

4. Nucleoside diphosphate kinase  ATPIDP (NDPK9), EC 2.7.4.6
   ATP + IDP → ADP + ITP  (cytosol)
   Genes: WP_054289445.1